# Cytoskeleton organisation > nuclear dynamics

Organism: Zea mays
Source: MapMan bin assignment (MapMan store resource 537)

Cytoskeleton organisation > nuclear dynamics > nuclear envelope to cytoskeleton bridging (2):
LOC100274885, LOC100383715

Cytoskeleton organisation > nuclear dynamics > nuclear movement (8):
- LOC100275686 (uncharacterized LOC100275686)
- LOC100276570 (uncharacterized LOC100276570)
- LOC100193088 (WPP domain-interacting protein 2)
- LOC100280374 (uncharacterized LOC100280374)
- LOC100283381 (uncharacterized LOC100283381)
- LOC100278416 (uncharacterized LOC100278416)
- LOC100280181 (uncharacterized LOC100280181)
- LOC100279277 (uncharacterized LOC100279277)

Cytoskeleton organisation > nuclear dynamics > nuclear shape determination (16):
- LOC100191866 (uncharacterized LOC100191866)
- LOC100216960 (uncharacterized LOC100216960)
- LOC100272375 (uncharacterized LOC100272375)
- LOC100275558 (uncharacterized LOC100275558)
- LOC100275605 (uncharacterized LOC100275605)
- LOC100280680 (membrane protein-like)
- LOC100282727 (plant IF-like protein)
- LOC100382443 (uncharacterized LOC100382443)
- LOC100502541 (uncharacterized LOC100502541)
- LOC103648490 (nuclear envelope-associated protein pseudogene)
- LOC103650075 (nuclear envelope-associated protein 2)
- LOC103650935 (uncharacterized LOC103650935)
- LOC103653975 (protein CROWDED NUCLEI 1)
- Zm00001d003367
- Zm00001d033394
- Zm00001d050275

Identifier: 20.4
Parent bin: Cytoskeleton organisation
Child terms with annotated genes: Cytoskeleton organisation > nuclear dynamics > nuclear envelope to cytoskeleton bridging (2); Cytoskeleton organisation > nuclear dynamics > nuclear movement (8); Cytoskeleton organisation > nuclear dynamics > nuclear shape determination (16)
